Organism: Trifolium pratense
Source: MapMan bin assignment (PLAZA 5.0)

Genes assigned to this bin (1):
- TPR.G30273

MapMan bin: Protein modification > phosphorylation > TKL protein kinase superfamily > URK kinase families > protein kinase (URK-3)
Identifier: 18.4.1.29.3
Parent bin: Protein modification > phosphorylation > TKL protein kinase superfamily > URK kinase families
